# Valine, leucine and isoleucine degradation - Mycoplasmopsis citelli
KEGG pathway mcit00280
Organism: Mycoplasmopsis citelli (Prokaryotes > Bacteria > Mycoplasmatota > Mycoplasmopsis)
Derived from the reference map by orthology, which does not show that the pathway is active here.
Only part of this genome's gene assignments is listed here.
Class: Metabolism > Amino acid metabolism

Reactions:
- Enzyme N6-(dihydrolipoyl)lysine => Enzyme N6-(lipoyl)lysine. Enzyme N6-(dihydrolipoyl)lysine + NAD+ <=> Enzyme N6-(lipoyl)lysine + NADH + H+ (R07618, EC 1.8.1.4). Catalysed by dihydrolipoyl dehydrogenase: pdhC_1 (NCTC10181_00158).
- (S)-Methylmalonate semialdehyde => Methylmalonate. (S)-Methylmalonate semialdehyde + NAD+ + H2O <=> Methylmalonate + NADH + H+ (R03869, EC 1.2.1.3). Catalysed by aldehyde dehydrogenase (NAD+): calB (NCTC10181_00566).
